One subsystem of EMBL GEMs Anaerocolumna jejuensis DSM 15929, a genome-scale metabolic model of Anaerocolumna jejuensis DSM 15929: 8 reactions and 6 genes.
The model file names no subsystems; reactions are grouped by the subsystem or pathway that their identifiers have in BiGG, VMH, KEGG or MetaCyc, so a group may be only a fragment of its pathway.

1. Agmatine deaminase, EC 3.5.3.12
   Agmatine + H2O -> H+ + Ammonium + N-Carbamoylputrescine  (cytosol)
   Genes: WP_073279735.1

2. N-carbamoylputrescine amidohydrolase
   2 H+ + 2 H2O + N-Carbamoylputrescine -> Bicarbonate + Ammonium + Putrescine  (cytosol)

3. Allantoinase, EC 3.5.2.5
   Allantoin + H2O -> Allantoate + H+  (cytosol)
   Genes: WP_073279867.1

4. Carbamate kinase, EC 2.7.2.2
   ATP + CO2 + Ammonium <-> ADP + Carbamoyl phosphate + 2 H+  (cytosol)
   Genes: WP_073273833.1

5. Nitric oxide reductase (rubredoxin)
   2 H+ + 2 Nitric oxide + 2 Rubredoxin reduced -> H2O + Nitrous oxide + 2 Rubredoxin oxidized  (cytosol)
   Genes: WP_073275358.1 and WP_073275366.1

6. Nitrous oxide reductase (nadh), EC 1.7.99.6
   H+ + Nitrous oxide + Nicotinamide adenine dinucleotide - reduced -> H2O + Nicotinamide adenine dinucleotide + Nitrogen  (cytosol)
   Genes: WP_073276561.1

7. Nitrite Reductase (Ubiquinole-8, periplasm)
   3 Ubiquinol-8 [cytosol] + 2 H+ [periplasm] + Nitrite [periplasm] -> 3 Ubiquinone-8 [cytosol] + 2 H2O [periplasm] + Ammonium [periplasm]

8. Ureidoglycolate hydrolase, EC 3.5.3.19
   2 H+ + H2O + (-)-Ureidoglycolate -> CO2 + Glyoxylate + 2 Ammonium  (cytosol)

Subsystem: Nitrogen metabolism